RNA processing > pre-mRNA splicing > U6-associated LSm accessory ribonucleoprotein complex > component LSm1
Triticum turgidum, MapMan bin assignment (PLAZA 5.0)

Identifier: 16.2.3.1
Parent bin: RNA processing > pre-mRNA splicing > U6-associated LSm accessory ribonucleoprotein complex

Genes assigned to this bin (1):
- LSM1
